Regulation of lemma joint development and leaf angle by cytokinin

Organism: Marchantia polymorpha
Source: Plant Reactome R-MPO-9828944; GO: gravitropism (GO:0009630)

Inferred computationally, by protein orthology, from the curated rice pathway; names of forms and residue numbers follow that pathway's proteins.

Part of: Shoot gravitropism: development, growth, and architecture of shoot in response to gravity

Steps (the source gives no order):

Reaction 1: Degradation of isopentenyladenine
Inputs: H+ + H2O + FAD + isopentenyladenine
Outputs: FADH2 + 3-methyl-2-butenal + Adenine
Location: endoplasmic reticulum lumen
Catalyst: Homologues of CKX3, cytokinin dehydrogenase activity (EC 1.5.99.12)
Where:
  isopentenyladenine = N(6)-dimethylallyladenine
  3-methyl-2-butenal = 3-methylbut-2-enal
  Homologues of CKX3 = any of CKX3 (Mp5g03090), CKX3 (Mp5g10910)

Reaction 2: Degradation of trans-zeatin
Inputs: H+ + H2O + FAD + trans-zeatin
Outputs: FADH2 + Adenine + 3-methyl-4-trans-hydroxy-2-butenal
Location: endoplasmic reticulum lumen

Reaction 3: Degradation of trans-zeatin riboside
Inputs: H+ + H2O + FAD + trans-zeatin riboside
Outputs: FADH2 + adenosine + 3-methyl-4-trans-hydroxy-2-butenal
Location: endoplasmic reticulum lumen
Where:
  trans-zeatin riboside = 9-ribosyl-trans-zeatin

Members (2): Mp5g03090, Mp5g10910